Organism: Secale cereale
Source: MapMan bin assignment (PLAZA 5.0)

Genes assigned to this bin (1):
- GWHGASIY028470

MapMan bin: Photosynthesis > photophosphorylation > cytochrome b6/f complex > assembly > CCS cytochrome f/c6 maturation system (system II) > assembly factor (Ccs1/CcsB)
Identifier: 1.1.2.9.2.2
Parent bin: Photosynthesis > photophosphorylation > cytochrome b6/f complex > assembly > CCS cytochrome f/c6 maturation system (system II)
